Organism: Citrus clementina
Source: MapMan bin assignment (PLAZA 5.0)

Genes assigned to this bin (1):
- LOC18056019

MapMan bin: Polyamine metabolism > polyamine conjugation > spermidine hydroxycinnamoyl transferase
Identifier: 8.4.2
Parent bin: Polyamine metabolism > polyamine conjugation
